23S rRNA modification in Cryobacterium arcticum PAMC 27867

Genome GCF_001679725.1 (Actinomycetota); 1 of 12 orthologous groups present.

- RluA, 23S rRNA- or tRNA-specific pseudouridine synthase RluA (COG0564; EC 5.4.99.28;EC 5.4.99.29): PA27867_RS06695 (WP_066594651.1, 313 aa), PA27867_RS08020 (WP_066595110.1, 306 aa)
Not found in this genome: RlmE (COG0293), RlmF (COG3129), RlmH (COG1576), RlmJ (COG2961), RlmK (COG1092), RlmL (COG0116), RlmM (COG2933), RlmN (COG0820), RlhA (COG0826), MrnC (COG1939), YhaM (COG3481)
